HDX
Organism: Homo sapiens
Evidence: text mining, prediction, high-throughput screens or automatic expansion of pathway diagrams; not curated as such by hand
Identifier: Q7Z353
Protein name: Highly divergent homeobox

Text-mined or predicted regulation:
- Transcription factors without a cited paper, each regulates transcription of HDX: CTCF, RUNX1 [PAZAR, DoRothEA confidence D]